MapMan bin: RNA biosynthesis
Species: Ananas comosus
Database: MapMan bin assignment (PLAZA 5.0)
Identifier: 15
Child terms with annotated genes: RNA biosynthesis > DNA-dependent RNA polymerase (Pol) complexes (29); RNA biosynthesis > RNA polymerase I-dependent transcription (8); RNA biosynthesis > RNA polymerase II-dependent transcription (151); RNA biosynthesis > RNA polymerase III-dependent transcription (18); RNA biosynthesis > transcriptional regulation (1376); RNA biosynthesis > organelle machinery (62)

RNA biosynthesis > DNA-dependent RNA polymerase (Pol) complexes (29):
Aco000627, Aco000628, Aco001788, Aco003095, Aco004210, Aco007023, Aco007652, Aco008170, Aco009438, Aco009500, Aco011708, Aco013602, Aco013714, Aco015559, Aco020532, Aco020883, Aco023234, Aco025400, LOC109712875, LOC109713553, LOC109714209, LOC109716033, LOC109718879, LOC109719549, LOC109723459,
LOC109723598, LOC109725270, LOC109727514, LOC109727692

RNA biosynthesis > RNA polymerase I-dependent transcription (8):
- Aco006446
- Aco017479
- Aco017799
- Aco028386
- LOC109714772 (plant-specific TFIIB-related protein 1-like)
- LOC109715884 (CCG-binding protein 1)
- LOC109718883 (DNA-directed RNA polymerase I subunit rpa49)
- LOC109726010 (RNA polymerase I termination factor)

RNA biosynthesis > RNA polymerase II-dependent transcription (151):
Aco007384, LOC109709279, LOC109727768, Aco021200, Aco007426, Aco025726, Aco004823, Aco002639, Aco022756, LOC109719835, LOC109727326, Aco018007, LOC109720042, Aco026575, Aco025501, Aco001045, Aco007227, Aco014633, Aco023358, LOC109712444, Aco012225, LOC109724567, LOC109707524, Aco012227, LOC109715758,
Aco012007, LOC109716952, Aco006519, Aco001444, Aco031310, Aco025802, Aco004557, LOC109710945, Aco023693, Aco009485, Aco001574, LOC109713593, Aco003563, Aco001518, Aco023424, Aco003582, Aco018176, LOC109720586, Aco007125, Aco004909, LOC109706500, Aco005196, Aco020825, Aco002550, LOC109729038,
LOC109719293, Aco019307, Aco001757, LOC109718971, Aco006781, Aco005472, Aco011624, Aco017581, LOC109717934, Aco021778, Aco016428, Aco017019, Aco011283, Aco025371, LOC109703632, LOC109727538, LOC109718305, Aco005181, Aco007322, LOC109703676, LOC109726666, Aco000609, LOC109711093, LOC109711252, Aco023525,
Aco015318, Aco008203, Aco018754, LOC109706833, Aco010593, LOC109714191, LOC109709458, Aco021777, Aco022402, Aco017901, LOC109724052, LOC109711217, LOC109716304, LOC109722325, Aco029091, Aco000615, Aco006914, LOC109710936, Aco006216, LOC109724328, LOC109728793, LOC109710968, Aco021112, Aco014227, Aco020153,
LOC109712289, LOC109719164, Aco008162, LOC109720668, Aco011309, Aco015693, LOC109716022, Aco026309, Aco013232, Aco008505, Aco000869, Aco016344, LOC109727394, LOC109719183, LOC109720449, Aco015430, Aco020456, Aco016839, Aco007920, Aco022701, Aco021982, LOC109717767, LOC109719220, Aco010343, Aco003934,
LOC109722295, LOC109709627, Aco006641, LOC109721259, LOC109724293, Aco023824, LOC109711468, Aco001659, Aco004204, Aco008292, Aco014632, Aco002731, LOC109712655, Aco027486, LOC109723090, LOC109711033, Aco029087, Aco000476, Aco015247, LOC109711432, Aco024333, Aco017207, Aco014820, LOC109724193, LOC109723843,
Aco007644

RNA biosynthesis > RNA polymerase III-dependent transcription (18):
- LOC109708080 (general transcription factor 3C polypeptide 6-like)
- LOC109703540 (transcription factor IIIA)
- Aco009483
- LOC109720421 (general transcription factor 3C polypeptide 3-like)
- Aco007900
- Aco020568
- LOC109711453 (general transcription factor 3C polypeptide 3-like)
- Aco005181
- LOC109725707 (uncharacterized zinc finger protein At4g06634)
- Aco013548
- LOC109720458 (DNA-directed RNA polymerase III subunit RPC5)
- Aco013979
- LOC109719094 (DNA-directed RNA polymerase III subunit RPC4-like)
- Aco009743
- Aco011179
- Aco020437
- Aco026054
- Aco029591

RNA biosynthesis > transcriptional regulation (1376):
Aco020850, Aco014284, LOC109718611, Aco005453, Aco002864, Aco012428, LOC109717040, Aco022083, Aco014053, Aco010678, LOC109708441, LOC109727506, LOC109709862, Aco014429, LOC109724074, Aco019464, Aco001523, LOC109703580, LOC109725609, LOC109715039, Aco022643, LOC109709211, LOC109708337, LOC109728589, Aco018180,
LOC109710037, LOC109716765, LOC109718719, Aco005573, LOC109709341, Aco001756, LOC109710593, Aco004886, Aco012507, Aco015523, LOC109724649, LOC109715398, Aco004970, LOC109718092, LOC109711658, LOC109703744, Aco017113, LOC109723895, LOC109716940, LOC109722859, Aco016397, Aco031477, Aco017328, Aco020330, Aco003270,
LOC109711777, Aco014788, Aco027009, Aco011595, LOC109714009, Aco000049, Aco023084, LOC109714119, LOC109712639, Aco002518, Aco012809, LOC109721411, Aco030553, LOC109720131, Aco031450, LOC109706443, Aco000723, LOC109714146, Aco027904, LOC109722507, Aco027680, LOC109714305, Aco031295, Aco028684, LOC109711724,
LOC109714582, Aco007763, LOC109706705, LOC109728436, LOC109725527, LOC109718281, Aco005872, Aco004061, Aco008850, LOC109707682, Aco020569, Aco019526, LOC109713091, Aco011109, Aco012913, LOC109712292, Aco027746, LOC109720080, Aco003064, Aco018846, Aco013131, LOC109728730, LOC109712697, Aco012922, Aco018115,
LOC109728445, LOC109728489, LOC109721979, Aco006704, Aco012350, Aco006191, LOC109727247, Aco002326, Aco008972, LOC109711934, Aco016841, Aco017708, LOC109715299, Aco013675, LOC109706613, LOC109714145, LOC109724819, Aco001815, Aco013437, Aco030417, LOC109727114, LOC109708019, Aco030609, Aco004815, LOC109714462,
LOC109722677, LOC109728300, LOC109728997, LOC109708204, LOC109718508, Aco014571, Aco027658, Aco011015, Aco010738, Aco006706, LOC109721009, Aco002878, LOC109718779, LOC109722136, Aco018128, LOC109728596, Aco001069, Aco002548, Aco015210, LOC109727056, LOC109706840, LOC109722642, Aco020094, LOC109724349, Aco017803,
LOC109725762, Aco020777, Aco009598, LOC109713331, Aco006187, LOC109724902, Aco021231, Aco014587, Aco013415, Aco025747, Aco001482, LOC109728666, LOC109726249, Aco022517, LOC109727881, LOC109722005, Aco012432, LOC109707339, LOC109708034, Aco020633, Aco020157, Aco026468, LOC109716763, LOC109717417, Aco017250,
LOC109709851, LOC109713498, LOC109714205, Aco004737, LOC109725494, Aco025200, Aco013937, Aco028479, Aco019462, LOC109721106, LOC109707327, Aco018875, Aco027180, LOC109708053, LOC109729067, LOC109723522, LOC109708709, LOC109708104, LOC109715954, LOC109726207, Aco019782, LOC109707109, Aco009985, Aco008727, LOC109728823,
Aco015586, Aco003074, LOC109712363, LOC109703657, LOC109726863, LOC109719147, LOC109720601, Aco003015, LOC109707105, LOC109707505, Aco017761, Aco012988, Aco024544, LOC109708800, LOC109716348, Aco006872, Aco008206, LOC109710468, LOC109719052, Aco031731, LOC109710103, Aco002298, LOC109712984, LOC109709681, Aco011393,
LOC109717381, Aco018680, LOC109708863, Aco007102, Aco021879, Aco011092, LOC109712597, Aco001456, Aco000982, LOC109726006, Aco030850, Aco011464, LOC109712896, LOC109718193, Aco026889, LOC109724579, Aco026631, LOC109713739, LOC109727943, LOC109723837, Aco018092, Aco013365, Aco006633, Aco000733, Aco031813,
Aco003842, LOC109716320, LOC109705037, Aco011052, LOC109721341, LOC109725352, LOC109722116, LOC109728718, Aco018914, Aco017789, Aco013181, Aco000448, Aco002210, Aco020828, Aco013092, LOC109714921, Aco001232, LOC109724667, LOC109706310, Aco023735, Aco031598, Aco006100, LOC109713492, LOC109703738, Aco030108,
Aco012050, Aco003961, LOC109726278, LOC109717093, LOC109705175, LOC109706687, LOC109727872, LOC109716572, LOC109723847, Aco013345, Aco009528, Aco022129, Aco014419, Aco025712, Aco022474, Aco020959, LOC109712625, Aco009751, Aco011155, Aco008030, LOC109722613, Aco010389, LOC109723880, Aco002371, LOC109706502,
Aco008260, Aco019842, Aco008235, Aco015463, Aco001697, Aco016137, LOC109703462, LOC109722585, Aco021976, LOC109723860, Aco016930, Aco030916, LOC109709969, Aco026148, LOC109711799, LOC109716133, LOC109722935, LOC109711285, LOC109719850, Aco013173, LOC109713743, Aco027629, Aco027966, LOC109717126, LOC109706884,
LOC109710093, LOC109723635, LOC109710976, LOC109718660, LOC109708968, Aco011718, Aco006154, Aco031310, Aco013641, Aco027879, Aco031428, Aco027360, Aco027928, LOC109720524, LOC109726029, LOC109726165, Aco013172, Aco009968, LOC109709593, LOC109714565, LOC109727340, LOC109727842, Aco011649, Aco007275, Aco007606,
Aco005745, LOC109718072, Aco014831, Aco013681, Aco001615, LOC109727318, Aco026239, Aco028655, Aco008558, LOC109721082, LOC109722028, Aco006368, LOC109717143, LOC109722839, LOC109716962, Aco006979, Aco018538, LOC109728929, Aco006386, Aco008955, LOC109718913, LOC109706592, LOC109712992, Aco014792, Aco022052,
LOC109707002, Aco018658, LOC109711522, LOC109712562, Aco031863, LOC109720514, LOC109712218, LOC109727573, LOC109710764, Aco006602, Aco015958, Aco031446, LOC109713395, Aco015335, LOC109709988, LOC109709511, Aco010532, LOC109723830, Aco004924, Aco007021, Aco015614, Aco007039, LOC109719492, LOC109716013, LOC109709043,
Aco012568, LOC109709880, Aco026820, LOC109720175, Aco011895, LOC109716977, LOC109720044, LOC109713146, LOC109715034, Aco008352, Aco008256, Aco008435, LOC109728225, Aco007824, LOC109712916, Aco018555, Aco027001, Aco006017, LOC109724611, Aco025713, Aco003347, Aco009013, Aco011945, Aco009912, Aco028372,
LOC109707714, Aco022506, LOC109721042, Aco000347, Aco013389, Aco001737, Aco024331, Aco002436, Aco002883, Aco028349, LOC109727348, Aco012937, LOC109723251, Aco006990, LOC109717607, LOC109712767, LOC109713920, Aco031816, Aco016902, LOC109718524, LOC109728297, LOC109719126, Aco031754, Aco018062, LOC109716143,
Aco013374, Aco023519, LOC109720683, Aco010929, Aco015722, LOC109727864, Aco013213, LOC109724501, Aco014680, LOC109726508, LOC109716137, LOC109714029, LOC109710784, Aco025568, Aco016678, LOC109725170, Aco009876, Aco004983, Aco002301, Aco001326, Aco010976, LOC109710665, Aco009689, Aco005756, LOC109718915,
Aco005474, Aco011352, LOC109725761, LOC109707000, LOC109726696, LOC109714023, LOC109724651, Aco008700, Aco016512, Aco004459, LOC109709150, Aco009788, Aco014032, Aco013347, Aco029197, Aco006145, Aco015882, LOC109719748, LOC109722506, LOC109726071, LOC109715012, Aco017586, Aco003018, LOC109722862, LOC109721655,
Aco006193, LOC109727696, Aco031864, Aco013227, LOC109725420, Aco002636, Aco003445, LOC109706938, LOC109703729, LOC109724578, Aco010666, Aco001318, Aco004854, LOC109721215, LOC109725533, LOC109723458, Aco031324, LOC109723940, LOC109717388, Aco024796, LOC109719056, LOC109727587, Aco015639, Aco013769, LOC109708254,
Aco009314, Aco001977, Aco018877, Aco017173, Aco016984, Aco012631, Aco018224, LOC109725535, Aco004240, Aco031345, Aco008552, Aco004939, LOC109718498, LOC109717457, LOC109712369, Aco006499, LOC109708004, LOC109712251, Aco013397, LOC109708844, Aco008597, Aco007722, Aco012363, LOC109719370, Aco003674,
LOC109721724, Aco030787, Aco009749, LOC109707247, LOC109728284, LOC109724128, Aco017021, Aco002374, LOC109711330, LOC109708286, Aco002333, Aco022196, LOC109726283, LOC109713189, Aco016398, LOC109706612, LOC109722190, Aco011852, LOC109729047, LOC109719891, LOC109717482, LOC109713443, Aco019267, Aco012185, LOC109719879,
LOC109717582, Aco004208, Aco012482, Aco001047, Aco000904, LOC109709976, Aco022880, Aco009755, Aco008686, Aco028213, Aco023942, Aco009479, LOC109710049, Aco000841, Aco009779, Aco025839, Aco013653, LOC109724429, Aco004537, Aco029477, Aco014454, LOC109711914, Aco007563, LOC109709176, Aco011419,
Aco002597, Aco014244, LOC109722159, Aco003613, LOC109728198, Aco009661, Aco002329, LOC109709599, LOC109718045, Aco028872, Aco013098, Aco003777, Aco003175, LOC109707441, Aco015974, Aco008998, Aco003738, Aco015663, Aco014816, LOC109723820, LOC109713709, Aco016892, Aco014449, Aco025594, LOC109721412,
LOC109718551, Aco009921, Aco000831, Aco025780, LOC109728963, LOC109712343, LOC109727093, Aco026137, Aco028389, LOC109716141, LOC109718698, Aco006955, Aco029929, LOC109728039, Aco018876, Aco013555, Aco011044, LOC109723797, LOC109716545, Aco001390, Aco005757, Aco001707, LOC109713706, LOC109720644, Aco015755,
LOC109711721, LOC109719221, Aco030791, LOC109723191, LOC109728524, Aco012090, Aco013777, Aco003476, LOC109710085, Aco009100, LOC109710572, Aco002571, Aco030561, LOC109711368, Aco021658, Aco005184, Aco012822, Aco027420, Aco015492, Aco009782, Aco009204, Aco005609, Aco021074, LOC109723548, LOC109722054,
LOC109728704, LOC109725702, Aco005182, LOC109725403, LOC109723799, LOC109713522, LOC109719270, Aco015871, Aco013405, Aco005381, Aco014290, Aco017264, LOC109728934, Aco020807, LOC109707582, Aco000069, LOC109714370, LOC109707979, Aco000358, Aco005024, LOC109708435, Aco012312, Aco015454, Aco001094, Aco011417,
LOC109708182, LOC109714254, Aco017080, LOC109708655, Aco015158, Aco008196, Aco030273, Aco000939, Aco018531, Aco006604, Aco008510, Aco015873, Aco022929, LOC109726161, LOC109713839, LOC109710516, Aco014708, Aco022043, Aco005906, Aco004064, Aco001045, Aco002265, Aco002181, Aco018015, Aco016294,
LOC109710730, LOC109728967, LOC109717255, LOC109721204, Aco017499, Aco014035, LOC109714970, LOC109715809, Aco011137, LOC109707210, Aco004559, LOC109715569, Aco022471, Aco021336, Aco007742, LOC109716521, Aco000847, Aco019059, Aco012599, Aco012198, LOC109707390, Aco030142, LOC109721504, Aco030792, LOC109725619,
LOC109723387, LOC109718792, Aco025308, Aco012593, LOC109713852, LOC109715380, Aco008079, Aco016213, Aco028329, Aco007609, LOC109706694, LOC109719801, LOC109728911, Aco021032, Aco012101, LOC109710850, LOC109718131, LOC109723564, Aco015073, LOC109708794, LOC109712392, Aco011713, LOC109728670, Aco005629, LOC109712527,
LOC109724222, LOC109724705, LOC109709604, Aco003657, Aco016723, LOC109716463, LOC109726485, Aco015681, Aco005341, LOC109707506, Aco010326, Aco019347, LOC109725117, LOC109712907, LOC109725202, Aco002309, Aco007032, LOC109725860, LOC109726740, LOC109722915, LOC109721431, LOC109707663, LOC109708177, Aco003952, Aco012458,
Aco000996, LOC109709473, Aco023601, Aco005454, LOC109728602, LOC109708457, LOC109725095, Aco011374, Aco012088, Aco010323, Aco006470, LOC109703626, Aco001320, LOC109711657, Aco012841, Aco002151, Aco012309, LOC109727947, LOC109708759, LOC109723680, LOC109709488, Aco012134, Aco004935, Aco013736, LOC109711295,
LOC109715094, LOC109726264, LOC109720989, Aco014442, Aco022096, LOC109717281, Aco001282, LOC109715129, LOC109725416, Aco021320, LOC109719788, LOC109717679, Aco030448, Aco012597, Aco005371, Aco005443, Aco017589, LOC109712243, LOC109712133, LOC109711406, Aco015394, Aco022293, Aco011985, LOC109723205, Aco020654,
Aco007497, LOC109725021, LOC109711696, LOC109713458, LOC109720162, Aco018256, Aco031080, Aco012835, LOC109716901, LOC109707278, Aco030627, LOC109713360, LOC109713884, LOC109712723, LOC109703710, Aco011303, Aco003778, LOC109713172, LOC109716819, LOC109706956, Aco005138, LOC109707871, Aco001562, LOC109719025, Aco012999,
Aco005761, LOC109715626, Aco016639, Aco007973, Aco029094, Aco018278, Aco016738, Aco002635, Aco010709, LOC109720287, LOC109723817, LOC109707211, Aco013260, LOC109719041, Aco018870, Aco001136, LOC109707518, LOC109723389, Aco017455, LOC109715228, LOC109716444, LOC109708244, LOC109711002, Aco002220, LOC109723363,
LOC109716557, Aco011022, Aco009990, Aco000055, Aco012845, LOC109712964, LOC109729017, LOC109712694, Aco002961, Aco008842, Aco000890, LOC109708394, Aco009603, Aco003635, Aco008522, LOC109711111, Aco016293, LOC109709219, Aco011042, Aco023868, LOC109729014, Aco021548, Aco002426, Aco014325, Aco003903,
LOC109727376, LOC109708122, LOC109719988, LOC109725870, Aco017242, Aco011844, Aco019933, LOC109711686, LOC109719913, LOC109717606, Aco030503, Aco006737, LOC109715174, LOC109724369, LOC109714924, LOC109715781, Aco008460, Aco005023, Aco007995, LOC109725512, Aco012293, Aco010145, Aco018978, Aco023433, Aco012950,
LOC109711732, Aco013421, LOC109724515, Aco003174, LOC109706743, Aco006513, LOC109707086, LOC109708195, Aco019862, LOC109724892, LOC109708494, Aco008000, LOC109719246, Aco019058, LOC109707636, Aco013198, LOC109705489, LOC109706575, LOC109728269, Aco009993, LOC109723556, Aco006004, LOC109717065, Aco006840, LOC109728716,
Aco005080, Aco014671, LOC109726541, Aco003313, LOC109725488, LOC109718139, LOC109715073, Aco028086, Aco017701, Aco000676, LOC109722405, Aco014218, Aco004673, LOC109717139, Aco000309, Aco011242, LOC109713571, LOC109719193, Aco012028, Aco010465, Aco006599, Aco001685, LOC109714461, LOC109711851, LOC109724875,
Aco004988, Aco014394, Aco000440, Aco027121, LOC109728654, LOC109707751, LOC109723478, LOC109713581, LOC109716136, LOC109712281, LOC109722387, Aco024324, Aco020874, LOC109717927, LOC109717596, Aco004910, Aco012193, Aco011026, Aco009478, LOC109709455, Aco009553, Aco014447, Aco011341, LOC109714885, LOC109719379,
LOC109722191, LOC109708162, LOC109714814, Aco009564, Aco001758, LOC109728959, LOC109725128, LOC109710946, LOC109715460, Aco016689, Aco013418, Aco007520, Aco005059, Aco027975, Aco000364, Aco002292, Aco015086, Aco003196, LOC109720018, Aco029409, Aco015843, Aco026269, LOC109708828, LOC109714239, LOC109707981,
LOC109719024, LOC109727753, Aco028708, Aco012234, LOC109714016, Aco007108, LOC109708619, LOC109708447, Aco004887, LOC109710891, Aco031278, Aco001683, Aco013825, Aco011669, LOC109715136, Aco025276, LOC109723757, LOC109713407, Aco012607, Aco009064, LOC109724187, Aco014104, Aco019352, LOC109707472, Aco015539,
LOC109716857, LOC109712922, LOC109726128, Aco031759, Aco017875, LOC109715661, Aco003993, LOC109708684, LOC109715912, Aco012443, Aco020381, Aco029104, LOC109709400, LOC109708516, Aco029130, LOC109725032, Aco025685, Aco012921, LOC109726381, Aco017900, Aco008321, LOC109716117, Aco007475, Aco026961, LOC109707708,
Aco002066, Aco021969, LOC109711916, LOC109711388, LOC109719299, Aco012211, LOC109718351, LOC109712429, LOC109710010, Aco004015, LOC109717068, LOC109724712, Aco004479, Aco010919, LOC109721658, Aco005885, Aco027352, LOC109717841, LOC109726200, Aco002359, Aco020800, LOC109706887, Aco002964, Aco013059, Aco006074,
Aco002729, Aco017082, Aco012596, Aco019072, Aco007650, Aco000791, LOC109715084, LOC109723612, LOC109716261, LOC109721918, Aco001670, Aco000514, LOC109726070, LOC109703549, Aco001836, Aco013189, LOC109717625, Aco021382, LOC109711637, LOC109708717, Aco015104, Aco003533, Aco002863, Aco012288, LOC109705359,
LOC109724977, Aco019039, Aco018079, Aco023268, Aco008988, Aco016401, LOC109708710, LOC109722656, LOC109725589, Aco006616, LOC109707949, Aco013873, LOC109707053, LOC109728906, Aco015494, LOC109726686, Aco002068, Aco013238, Aco031844, LOC109707345, LOC109720521, LOC109712797, LOC109722402, Aco004416, Aco029165,
Aco031075, LOC109721596, LOC109728896, Aco003467, Aco013339, LOC109719210, LOC109712010, Aco003739, LOC109720641, Aco009947, Aco023503, LOC109708332, LOC109708946, LOC109722013, Aco002225, LOC109716591, LOC109727919, LOC109723394, Aco013357, Aco017307, LOC109726220, Aco016257, Aco023196, Aco028654, Aco016520,
Aco020046, LOC109710122, Aco014163, LOC109720008, LOC109710088, Aco000590, Aco001898, Aco013343, LOC109725945, Aco026878, Aco002246, LOC109718273, Aco030822, LOC109719625, LOC109728581, Aco004059, Aco007123, Aco005495, Aco009855, LOC109726612, Aco003765, LOC109724283, LOC109712489, LOC109706672, LOC109725725,
LOC109709984, LOC109707356, LOC109709711, Aco020207, LOC109713121, LOC109722816, LOC109707867, Aco007521, LOC109706478, Aco026785, Aco005438, Aco012136, Aco022193, LOC109716755, Aco025592, Aco008560, Aco021988, Aco022782, LOC109714051, Aco030901, LOC109708718, Aco008105, Aco019856, Aco002266, Aco031656,
LOC109709725, Aco010971, LOC109719995, Aco000272, Aco028506, LOC109725546, Aco017007, Aco004028, Aco018659, LOC109709523, Aco002370, LOC109713990, LOC109714912, Aco001524, LOC109723415, Aco005342, Aco021974, LOC109725425, Aco017509, Aco018208, LOC109727863, LOC109724055, Aco011198, LOC109717376, LOC109716862,
LOC109719209, Aco013324, Aco024437, LOC109725630, Aco000307, LOC109714449, LOC109725427, Aco000199, Aco011534, Aco029040, LOC109725599, LOC109720389, Aco006628, Aco003149, LOC109717941, LOC109727069, LOC109722463, LOC109719716, LOC109723074, LOC109709554, LOC109709719, Aco015123, LOC109724847, Aco029320, Aco004921,
Aco029944, Aco001366, LOC109718557, LOC109718780, Aco009991, Aco019026, LOC109707275, LOC109717227, LOC109728781, LOC109703522, Aco008751, Aco008276, Aco029083, Aco003358, Aco025704, Aco023323, LOC109710505, LOC109708591, LOC109707669, Aco018505, Aco004092, Aco012176, LOC109709123, LOC109707434, Aco029012,
LOC109724596, LOC109725126, LOC109719302, Aco015157, Aco013223, LOC109727754, LOC109719554, Aco020656, LOC109722014, LOC109722779, Aco028359, LOC109714931, LOC109723283, Aco027896, Aco011488, Aco010168, Aco013327, LOC109717198, Aco015075, Aco012769, Aco031799, LOC109727572, Aco029182, LOC109726600, Aco005686,
Aco012803, LOC109714575, Aco026876, Aco010274, Aco029272, LOC109711377, Aco009909, LOC109712664, Aco005425, Aco005792, LOC109712057, Aco005862, Aco008746, LOC109709983, Aco005839, Aco025349, Aco017970, LOC109723430, LOC109722735, Aco004647, Aco001064, LOC109709420, Aco027147, Aco008508, LOC109712408,
Aco027950

RNA biosynthesis > organelle machinery (62):
Aco010253, Aco000755, LOC109721091, LOC109715464, Aco020475, Aco031424, Aco000974, Aco014677, Aco017951, Aco021081, Aco004679, Aco023118, LOC109709375, Aco022844, LOC109719311, LOC109706919, Aco005959, LOC109714888, Aco005518, Aco010409, Aco006583, LOC109711352, Aco007534, Aco005273, Aco000754,
LOC109718707, Aco027516, Aco021812, LOC109713778, LOC109728107, LOC109712891, Aco029156, Aco019095, LOC109708949, Aco017843, LOC109723695, LOC109720469, Aco021395, Aco031133, LOC109714160, Aco023117, Aco003741, LOC109728761, Aco018542, LOC109708277, Aco025088, LOC109725382, Aco011534, LOC109722662, LOC109728102,
Aco021894, LOC109709258, Aco000195, LOC109720759, LOC109709007, Aco027221, LOC109726998, LOC109721959, Aco025939, Aco000633, Aco016797, Aco013626
